Organism: Halomonas fontilapidosi. Proteins placed by automatic annotation (unreviewed entries).

Sub-pathway: L-seryl-tRNA(Sec) from L-serine and tRNA(Sec)
Step 1 of 1: serine--tRNA ligase (EC 6.1.1.11). Genes: serS (FHR95_002377, A0A7W5GYU8)
  tRNA(Sec) + L-serine + ATP = L-seryl-tRNA(Sec) + AMP + diphosphate + H(+) [RHEA:42580]
  tRNA(Ser) + L-serine + ATP = L-seryl-tRNA(Ser) + AMP + diphosphate + H(+) [RHEA:12292]

Pathway: selenocysteinyl-tRNA(Sec) biosynthesis (aminoacyl-trna biosynthesis) in Halomonas fontilapidosi.
